Pathway: Glycolysis / Gluconeogenesis - Neisseria animalis
KEGG pathway naq00010
Organism: Neisseria animalis (Prokaryotes > Bacteria > Betaproteobacteria > Neisseria)
The steps and any description are KEGG's general ones. This genome's genes are matched to them by orthology.
Class: Metabolism > Carbohydrate metabolism

Glycolysis is the process of converting glucose into pyruvate and generating small amounts of ATP (energy) and NADH (reducing power). It is a central pathway that produces important precursor metabolites: six-carbon compounds of glucose-6P and fructose-6P and three-carbon compounds of glycerone-P, glyceraldehyde-3P, glycerate-3P, phosphoenolpyruvate, and pyruvate. Acetyl-CoA, another important precursor metabolite, is produced by oxidative decarboxylation of pyruvate. When the enzyme genes of this pathway are examined in completely sequenced genomes, the reaction steps of three-carbon compounds from glycerone-P to pyruvate form a conserved core module, which is found in almost all organisms and which sometimes contains operon structures in bacterial genomes. Gluconeogenesis is a synthesis pathway of glucose from noncarbohydrate precursors. It is essentially a reversal of glycolysis with minor variations of alternative paths.

[Glycolysis, core module involving three-carbon compounds (module M00002, complete in this genome)]
(1) Glycerone phosphate <=> D-Glyceraldehyde 3-phosphate. D-Glyceraldehyde 3-phosphate <=> Glycerone phosphate (R01015, EC 5.3.1.1). Catalysed by triosephosphate isomerase (TIM): D0T90_06115.
(2) D-Glyceraldehyde 3-phosphate <=> 3-Phospho-D-glyceroyl phosphate. D-Glyceraldehyde 3-phosphate + Orthophosphate + NAD+ <=> 3-Phospho-D-glyceroyl phosphate + NADH + H+ (R01061, EC 1.2.1.12). Catalysed by glyceraldehyde 3-phosphate dehydrogenase (phosphorylating): gap (D0T90_01700), gap (D0T90_04775).
(3) 3-Phospho-D-glyceroyl phosphate <=> 3-Phospho-D-glycerate. ATP + 3-Phospho-D-glycerate <=> ADP + 3-Phospho-D-glyceroyl phosphate (R01512, EC 2.7.2.3). Catalysed by phosphoglycerate kinase: D0T90_05155.
(4) 3-Phospho-D-glycerate <=> 2-Phospho-D-glycerate. 2-Phospho-D-glycerate <=> 3-Phospho-D-glycerate (R01518, EC 5.4.2.11). Catalysed by 2,3-bisphosphoglycerate-dependent phosphoglycerate mutase: D0T90_04195.
(5) 2-Phospho-D-glycerate <=> Phosphoenolpyruvate. 2-Phospho-D-glycerate <=> Phosphoenolpyruvate + H2O (R00658, EC 4.2.1.11). Catalysed by enolase 1/2/3: D0T90_09920.
(6) Phosphoenolpyruvate => Pyruvate. ATP + Pyruvate <=> ADP + Phosphoenolpyruvate (R00200, EC 2.7.1.40). Catalysed by pyruvate kinase: pyk (D0T90_04935).

[Pyruvate oxidation, pyruvate => acetyl-CoA (module M00307, complete in this genome)]
(1) Pyruvate + Thiamin diphosphate => 2-(alpha-Hydroxyethyl)thiamine diphosphate. Pyruvate + Thiamin diphosphate <=> 2-(alpha-Hydroxyethyl)thiamine diphosphate + CO2 (R00014, EC 1.2.4.1). Catalysed by pyruvate dehydrogenase E1 component: aceE (D0T90_09970).
(2) 2-(alpha-Hydroxyethyl)thiamine diphosphate + Enzyme N6-(lipoyl)lysine <=> [Dihydrolipoyllysine-residue acetyltransferase] S-acetyldihydrolipoyllysine + Thiamin diphosphate (R03270, EC 1.2.4.1). Catalysed by pyruvate dehydrogenase E1 component: aceE.
(3) [Dihydrolipoyllysine-residue acetyltransferase] S-acetyldihydrolipoyllysine <=> Acetyl-CoA + Enzyme N6-(dihydrolipoyl)lysine. Acetyl-CoA + Enzyme N6-(dihydrolipoyl)lysine <=> CoA + [Dihydrolipoyllysine-residue acetyltransferase] S-acetyldihydrolipoyllysine (R02569, EC 2.3.1.12). Catalysed by pyruvate dehydrogenase E2 component (dihydrolipoyllysine-residue acetyltransferase): aceF (D0T90_09975).
Alternative to steps 1-3: Pyruvate => Acetyl-CoA. Pyruvate + CoA + NAD+ <=> Acetyl-CoA + CO2 + NADH + H+ (R00209, EC 1.2.1.104). Catalysed by pyruvate dehydrogenase E1 component: aceE; dihydrolipoyl dehydrogenase: lpdA (D0T90_02215), D0T90_08540, lpdA (D0T90_09980); pyruvate dehydrogenase E2 component (dihydrolipoyllysine-residue acetyltransferase): aceF.
(4) Enzyme N6-(dihydrolipoyl)lysine <=> Enzyme N6-(lipoyl)lysine. Enzyme N6-(dihydrolipoyl)lysine + NAD+ <=> Enzyme N6-(lipoyl)lysine + NADH + H+ (R07618, EC 1.8.1.4). Catalysed by dihydrolipoyl dehydrogenase: lpdA, D0T90_08540.

[Glycolysis (Embden-Meyerhof pathway), glucose => pyruvate (module M00001, partly present)]
(1) alpha-D-Glucose => alpha-D-Glucose 6-phosphate. ATP + alpha-D-Glucose <=> ADP + alpha-D-Glucose 6-phosphate (R01786, EC 2.7.1.2). Catalysed by glucokinase: D0T90_07310.
(2) alpha-D-Glucose 6-phosphate <=> D-Fructose 6-phosphate (R13199, EC 5.3.1.9). Catalysed by glucose-6-phosphate isomerase: D0T90_05880, D0T90_07320.
(3) D-Fructose 6-phosphate => D-Fructose 1,6-bisphosphate. Reaction R00756 or R05805. No gene is listed for this step.
(4) D-Fructose 1,6-bisphosphate <=> Glycerone phosphate + D-Glyceraldehyde 3-phosphate (R01068, EC 4.1.2.13). Catalysed by fructose-bisphosphate aldolase, class II: D0T90_03350.
(5) Glycerone phosphate <=> D-Glyceraldehyde 3-phosphate. Reaction R01015 (D0T90_06115), as in step 1 of module M00002.
(6) D-Glyceraldehyde 3-phosphate <=> 3-Phospho-D-glyceroyl phosphate. Reaction R01061 (gap), as in step 2 of module M00002.
(7) 3-Phospho-D-glyceroyl phosphate <=> 3-Phospho-D-glycerate. Reaction R01512 (D0T90_05155), as in step 3 of module M00002.
(8) 3-Phospho-D-glycerate <=> 2-Phospho-D-glycerate. Reaction R01518 (D0T90_04195), as in step 4 of module M00002.
(9) 2-Phospho-D-glycerate <=> Phosphoenolpyruvate. Reaction R00658 (D0T90_09920), as in step 5 of module M00002.
(10) Phosphoenolpyruvate => Pyruvate. Reaction R00200 (pyk), as in step 6 of module M00002.

[Further reactions]
D-Fructose 1,6-bisphosphate => D-Fructose 6-phosphate. D-Fructose 1,6-bisphosphate + H2O <=> D-Fructose 6-phosphate + Orthophosphate (R00762, EC 3.1.3.11). Catalysed by fructose-1,6-bisphosphatase I: D0T90_07695.
beta-D-Glucose => beta-D-Glucose 6-phosphate. ATP + beta-D-Glucose <=> ADP + beta-D-Glucose 6-phosphate (R01600, EC 2.7.1.2). Catalysed by glucokinase: D0T90_07310.
alpha-D-Glucose 6-phosphate <=> beta-D-Glucose 6-phosphate (R02739, EC 5.3.1.9). Catalysed by glucose-6-phosphate isomerase: D0T90_05880, D0T90_07320.
alpha-D-Glucose 6-phosphate <=> beta-D-Fructose 6-phosphate (R02740, EC 5.3.1.9). Catalysed by glucose-6-phosphate isomerase: D0T90_05880, D0T90_07320.
Pyruvate <=> Phosphoenolpyruvate. ATP + Pyruvate + H2O <=> AMP + Phosphoenolpyruvate + Orthophosphate (R00199, EC 2.7.9.2). Catalysed by pyruvate, water dikinase: D0T90_01295.
Acetaldehyde <=> Acetate. Acetaldehyde + NAD+ + H2O <=> Acetate + NADH + H+ (R00710, EC 1.2.1.3). Catalysed by aldehyde dehydrogenase (NAD+): D0T90_07360.
Ethanol <=> Acetaldehyde. Ethanol + NADP+ <=> Acetaldehyde + NADPH + H+ (R00746, EC 1.1.1.2). Catalysed by alcohol dehydrogenase (NADP+): D0T90_05810.
Ethanol <=> Acetaldehyde. Ethanol + NAD+ <=> Acetaldehyde + NADH + H+ (R00754, EC 1.1.1.1). Catalysed by S-(hydroxymethyl)glutathione dehydrogenase / alcohol dehydrogenase: D0T90_00265; alcohol dehydrogenase, propanol-preferring: adhP (D0T90_07365).
D-Glucose 1-phosphate <=> alpha-D-Glucose 6-phosphate (R00959, EC 5.4.2.2). Catalysed by phosphomannomutase / phosphoglucomutase: D0T90_10280.

[Compounds on the reference map, across all species]
Pyruvate; Acetyl-CoA; D-Glucose; Acetate; Oxaloacetate; Thiamin diphosphate; Phosphoenolpyruvate; Acetaldehyde; D-Fructose 6-phosphate; D-Glucose 1-phosphate; Glycerone phosphate; D-Glyceraldehyde 3-phosphate; (S)-Lactate; 3-Phospho-D-glycerate; beta-D-Glucose; 3-Phospho-D-glyceroyl phosphate; alpha-D-Glucose; D-Fructose 1,6-bisphosphate; Ethanol; 2-Phospho-D-glycerate; alpha-D-Glucose 6-phosphate; 2,3-Bisphospho-D-glycerate; beta-D-Glucose 6-phosphate; Salicin; 2-(alpha-Hydroxyethyl)thiamine diphosphate; Arbutin; Arbutin 6-phosphate; Salicin 6-phosphate; Enzyme N6-(lipoyl)lysine; Enzyme N6-(dihydrolipoyl)lysine; [Dihydrolipoyllysine-residue acetyltransferase] S-acetyldihydrolipoyllysine

[Modules complete in this genome]
Glycolysis, core module involving three-carbon compounds (M00002)
Pyruvate oxidation, pyruvate => acetyl-CoA (M00307)

[Related pathways]
Citrate cycle (TCA cycle); Pentose phosphate pathway; Starch and sucrose metabolism; Pyruvate metabolism; Propanoate metabolism
